coenzyme A biosynthesis I (prokaryotic)

Organism: Oropetium thomaeum
Source: OthomaeumCyc enzyme list, placed on PMN pathways by enzyme name (computationally predicted pathway/genome database)

Steps:
1. (R)-4'-phosphopantothenate + L-cysteine + CTP => (R)-4'-phosphopantothenoyl-L-cysteine + diphosphate + CMP + H+ (EC 6.3.2.5; P-PANTOCYSLIG-RXN)
   enzyme: phosphopantothenoylcysteine synthetase, encoded by Oropetium_20150105_23244, Oropetium_20150105_02542
2. H+ + (R)-4'-phosphopantothenoyl-L-cysteine => 4'-phosphopantetheine + CO2 (EC 4.1.1.36; P-PANTOCYSDECARB-RXN)
   enzyme: 4'-phosphopantothenoylcysteine decarboxylase, encoded by Oropetium_20150105_22970, Oropetium_20150105_17225
3. H+ + 4'-phosphopantetheine + ATP => 3'-dephospho-CoA + diphosphate (EC 2.7.7.3; PANTEPADENYLYLTRAN-RXN)
   enzyme: pantetheine-phosphate adenylyltransferase, encoded by Oropetium_20150105_23007, Oropetium_20150105_14292
4. 3'-dephospho-CoA + ATP => coenzyme A + ADP + H+ (EC 2.7.1.24; DEPHOSPHOCOAKIN-RXN)
   enzyme: dephospho-CoA kinase, encoded by Oropetium_20150105_19254

Genes (7): Oropetium_20150105_23244, Oropetium_20150105_02542, Oropetium_20150105_22970, Oropetium_20150105_17225, Oropetium_20150105_23007, Oropetium_20150105_14292, Oropetium_20150105_19254

Identifier: COA-PWY
Synonyms: CoA biosynthesis
Pathway class: Coenzyme A Biosynthesis
Linked pathways: (R)-4'-phosphopantothenate -> phosphopantothenate biosynthesis I; 3'-dephospho-CoA -> citrate lyase activation
Evidence in the reference record: experimental

Summary (from the reference record of this pathway):
General background: Coenzyme A (CoA) is a cofactor of ubiquitous occurrence in plants, bacteria and animals needed in a large number of enzymatic reactions central to intermediary metabolism, including the oxidation of fatty acids, carbohydrates, and amino acids. Coenzyme A is the common acyl carrier in prokaryotic and eukaryotic cells required for a multitude of reactions for both biosynthetic and degradative pathways amongst others forming derivatives that are key intermediates in energy metabolism [PMID 16415216]. The biosynthesis of CoA is of equal importance with regard to its recognition as a target for antibacterial drug discovery and to the association of human neurodegenerative disorder with mutations in pantothenate kinase [PMID 15893380]. About the pathway: The biosynthesis of CoA is carried out from pantothenate in five enzymatic steps. All of the enzymes involved have been recently identified in Arabidopsis thaliana and the metabolic sequence confirmed in vitro by combining the recombinant enzymes [PMID 12860978]. Pantothenate kinase, the enzyme catalyzing the first step, phosphorylates 4'-phosphopantothenate to 4'-phosphopantothenate followed by the addition of cysteine resulting in the formation of (R)-4'-phospho-N-pantothenoylcysteine (PPC). PPC is decarboxylated in the next reaction to 4'-phosphopantetheine and then in two successive reactions converted to CoA by the enzymatic action of 4'-phosphopantetheine adenylyltransferase and dephospho-CoA kinase [PMID 12860978] [PMID 12614618]. The reactions in the biosynthetic route towards CoA parallel the reaction sequence obtained in bacteria but differ regarding the functionality of the involved enzymes. In plants every step is catalyzed by single monofunctional enzymes, whereas in bacteria and mammals bifunctional enzymes are employed [PMID 16415216].
